One subsystem of EMBL GEMs Clostridium hungatei DSM 14427, a genome-scale metabolic model of Clostridium hungatei DSM 14427: 109 reactions and 14 genes.
The model file names no subsystems; reactions are grouped by the subsystem or pathway that their identifiers have in BiGG, VMH, KEGG or MetaCyc, so a group may be only a fragment of its pathway.

1. Acyl-(acyl carrier protein):phosphate acyltransferase (C14:1)
   H+ + Phosphate + Cis-tetradec-7-enoyl-[acyl-carrier protein] (n-C14:1) -> Acyl carrier protein + Tetradecanoyl-phosphate (n-C14:1)  (cytosol)

2. Acyl-phosphate:glycerol-3-phosphate acyltransferase (C14:1)
   Glycerol 3-phosphate + Tetradecanoyl-phosphate (n-C14:1) -> 1-tetradec-7-enoyl-sn-glycerol 3-phosphate + H+ + Phosphate  (cytosol)
   Genes: WP_080064247.1

3. 1-tetradec-7-enoyl-sn-glycerol 3-phosphate O-acyltransferase (n-C14:1), EC 2.3.1.51
   1-tetradec-7-enoyl-sn-glycerol 3-phosphate + Cis-tetradec-7-enoyl-[acyl-carrier protein] (n-C14:1) -> Acyl carrier protein + 1,2-ditetradec-7-enoyl-sn-glycerol 3-phosphate  (cytosol)
   Genes: WP_080065772.1

4. CDP-diacylglycerol synthetase (n-C14:1), EC 2.7.7.41
   CTP + H+ + 1,2-ditetradec-7-enoyl-sn-glycerol 3-phosphate -> CDP-1,2-ditetradec-7-enoylglycerol + Diphosphate  (cytosol)

5. Phosphatidylglycerol synthase (n-C14:1)
   CDP-1,2-ditetradec-7-enoylglycerol + Glycerol 3-phosphate -> CMP + H+ + Phosphatidylglycerophosphate (ditetradec-7-enoyl, n-C14:1)  (cytosol)
   Genes: WP_080063978.1

6. Aldose reductase (acetol)
   Acetol + H+ + NADH -> (R)-Propane-1,2-diol + NAD+  (cytosol)
   Genes: WP_080065455.1

7. Diacylglycerol kinase (n-C12:0)
   1,2-Diacyl-sn-glycerol (didodecanoyl, n-C12:0) + ATP -> ADP + H+ + 1,2-didodecanoyl-sn-glycerol 3-phosphate  (cytosol)
   Genes: WP_080062758.1

8. CDP-diacylglycerol synthetase (n-C12:0), EC 2.7.7.41
   CTP + H+ + 1,2-didodecanoyl-sn-glycerol 3-phosphate -> CDP-1,2-didodecanoylglycerol + Diphosphate  (cytosol)
   Genes: WP_080062548.1

9. Phosphatidylglycerol synthase (n-C12:0), EC 2.7.8.5
   CDP-1,2-didodecanoylglycerol + Glycerol 3-phosphate -> CMP + H+ + Phosphatidylglycerophosphate (didodecanoyl, n-C12:0)  (cytosol)
   Genes: WP_080063978.1

10. Phosphatidylserine syntase (n-C12:0), EC 2.7.8.8
   CDP-1,2-didodecanoylglycerol + L-Serine -> CMP + H+ + Phosphatidylserine (didodecanoyl, n-C12:0)  (cytosol)
   Genes: WP_080063199.1

11. Phosphatidylserine decarboxylase (n-C12:0), EC 4.1.1.65
   H+ + Phosphatidylserine (didodecanoyl, n-C12:0) -> CO2 + Phosphatidylethanolamine (didodecanoyl, n-C12:0)  (cytosol)
   Genes: WP_080065651.1

12. Diacylglycerol kinase (n-C14:0)
   1,2-Diacyl-sn-glycerol (ditetradecanoyl, n-C14:0) + ATP -> ADP + H+ + 1,2-ditetradecanoyl-sn-glycerol 3-phosphate  (cytosol)
   Genes: WP_080062758.1

13. CDP-diacylglycerol synthetase (n-C14:0), EC 2.7.7.41
   CTP + H+ + 1,2-ditetradecanoyl-sn-glycerol 3-phosphate -> CDP-1,2-ditetradecanoylglycerol + Diphosphate  (cytosol)
   Genes: WP_080062548.1

14. Phosphatidylglycerol synthase (n-C14:0)
   CDP-1,2-ditetradecanoylglycerol + Glycerol 3-phosphate -> CMP + H+ + Phosphatidylglycerophosphate (ditetradecanoyl, n-C14:0)  (cytosol)
   Genes: WP_080063978.1

15. Phosphatidylserine syntase (n-C14:0)
   CDP-1,2-ditetradecanoylglycerol + L-Serine -> CMP + H+ + Phosphatidylserine (ditetradecanoyl, n-C14:0)  (cytosol)
   Genes: WP_080063199.1

16. Phosphatidylserine decarboxylase (n-C14:0)
   H+ + Phosphatidylserine (ditetradecanoyl, n-C14:0) -> CO2 + Phosphatidylethanolamine (ditetradecanoyl, n-C14:0)  (cytosol)
   Genes: WP_080065651.1

17. Diacylglycerol kinase (n-C16:0), EC 2.7.1.107
   1,2-Diacyl-sn-glycerol (dihexadecanoyl, n-C16:0) + ATP -> ADP + H+ + 1,2-dihexadecanoyl-sn-glycerol 3-phosphate  (cytosol)
   Genes: WP_080062758.1

18. CDP-diacylglycerol synthetase (n-C16:0), EC 2.7.7.41
   CTP + H+ + 1,2-dihexadecanoyl-sn-glycerol 3-phosphate -> CDP-1,2-dihexadecanoylglycerol + Diphosphate  (cytosol)
   Genes: WP_080062548.1

19. Phosphatidylglycerol synthase (n-C16:0), EC 2.7.8.5
   CDP-1,2-dihexadecanoylglycerol + Glycerol 3-phosphate -> CMP + H+ + Phosphatidylglycerophosphate (dihexadecanoyl, n-C16:0)  (cytosol)
   Genes: WP_080063978.1

20. Phosphatidylserine syntase (n-C16:0), EC 2.7.8.8
   CDP-1,2-dihexadecanoylglycerol + L-Serine -> CMP + H+ + Phosphatidylserine (dihexadecanoyl, n-C16:0)  (cytosol)
   Genes: WP_080063199.1

21. Phosphatidylserine decarboxylase (n-C16:0), EC 4.1.1.65
   H+ + Phosphatidylserine (dihexadecanoyl, n-C16:0) -> CO2 + Phosphatidylethanolamine (dihexadecanoyl, n-C16:0)  (cytosol)
   Genes: WP_080065651.1

22. Diacylglycerol kinase (n-C16:1)
   1,2-Diacyl-sn-glycerol (dihexadec-9-enoyl, n-C16:1) + ATP -> ADP + H+ + 1,2-dihexadec-9-enoyl-sn-glycerol 3-phosphate  (cytosol)
   Genes: WP_080062758.1

23. CDP-diacylglycerol synthetase (n-C16:1), EC 2.7.7.41
   CTP + H+ + 1,2-dihexadec-9-enoyl-sn-glycerol 3-phosphate -> CDP-1,2-dihexadec-9-enoylglycerol + Diphosphate  (cytosol)
   Genes: WP_080062548.1

24. Phosphatidylglycerol synthase (n-C16:1), EC 2.7.8.5
   CDP-1,2-dihexadec-9-enoylglycerol + Glycerol 3-phosphate -> CMP + H+ + Phosphatidylglycerophosphate (dihexadec-9-enoyl, n-C16:1)  (cytosol)
   Genes: WP_080063978.1

25. Phosphatidylserine syntase (n-C16:1), EC 2.7.8.8
   CDP-1,2-dihexadec-9-enoylglycerol + L-Serine -> CMP + H+ + Phosphatidylserine (dihexadec-9-enoyl, n-C16:1)  (cytosol)
   Genes: WP_080063199.1

26. Phosphatidylserine decarboxylase (n-C16:1), EC 4.1.1.65
   H+ + Phosphatidylserine (dihexadec-9-enoyl, n-C16:1) -> CO2 + Phosphatidylethanolamine (dihexadec-9enoyl, n-C16:1)  (cytosol)
   Genes: WP_080065651.1

27. Diacylglycerol kinase (n-C18:0)
   1,2-Diacyl-sn-glycerol (dioctadecanoyl, n-C18:0) + ATP -> ADP + H+ + 1,2-dioctadecanoyl-sn-glycerol 3-phosphate  (cytosol)
   Genes: WP_080062758.1

28. CDP-diacylglycerol synthetase (n-C18:0), EC 2.7.7.41
   CTP + H+ + 1,2-dioctadecanoyl-sn-glycerol 3-phosphate -> CDP-1,2-dioctadecanoylglycerol + Diphosphate  (cytosol)
   Genes: WP_080062548.1

29. Phosphatidylglycerol synthase (n-C18:0), EC 2.7.8.5
   CDP-1,2-dioctadecanoylglycerol + Glycerol 3-phosphate -> CMP + H+ + Phosphatidylglycerophosphate (dioctadecanoyl, n-C18:0)  (cytosol)
   Genes: WP_080063978.1

30. Phosphatidylserine syntase (n-C18:0), EC 2.7.8.8
   CDP-1,2-dioctadecanoylglycerol + L-Serine -> CMP + H+ + Phosphatidylserine (dioctadecanoyl, n-C18:0)  (cytosol)
   Genes: WP_080063199.1

31. Phosphatidylserine decarboxylase (n-C18:0), EC 4.1.1.65
   H+ + Phosphatidylserine (dioctadecanoyl, n-C18:0) -> CO2 + Phosphatidylethanolamine (dioctadecanoyl, n-C18:0)  (cytosol)
   Genes: WP_080065651.1

32. Diacylglycerol kinase (n-C18:1)
   1,2-Diacyl-sn-glycerol (dioctadec-11-enoyl, n-C18:1) + ATP -> ADP + H+ + 1,2-dioctadec-11-enoyl-sn-glycerol 3-phosphate  (cytosol)
   Genes: WP_080062758.1

33. CDP-diacylglycerol synthetase (n-C18:1), EC 2.7.7.41
   CTP + H+ + 1,2-dioctadec-11-enoyl-sn-glycerol 3-phosphate -> CDP-1,2-dioctadec-11-enoylglycerol + Diphosphate  (cytosol)
   Genes: WP_080062548.1

34. Phosphatidylglycerol synthase (n-C18:1), EC 2.7.8.5
   CDP-1,2-dioctadec-11-enoylglycerol + Glycerol 3-phosphate -> CMP + H+ + Phosphatidylglycerophosphate (dioctadec-11-enoyl, n-C18:1)  (cytosol)
   Genes: WP_080063978.1

35. Phosphatidylserine syntase (n-C18:1), EC 2.7.8.8
   CDP-1,2-dioctadec-11-enoylglycerol + L-Serine -> CMP + H+ + Phosphatidylserine (dioctadec-11-enoyl, n-C18:1)  (cytosol)
   Genes: WP_080063199.1

36. Phosphatidylserine decarboxylase (n-C18:1), EC 4.1.1.65
   H+ + Phosphatidylserine (dioctadec-11-enoyl, n-C18:1) -> CO2 + Phosphatidylethanolamine (dioctadec-11-enoyl, n-C18:1)  (cytosol)
   Genes: WP_080065651.1

37. Lysophospholipase L2 (2-acylglycerophosphotidate, n-C14:1), EC 3.1.1.5
   2-tetradec-7-enoyl-sn-glycerol 3-phosphate + H2O -> Glycerol 3-phosphate + 2 H+ + Tetradecenoate (n-C14:1)  (cytosol)

38. Glycerol-3-phosphate acyltransferase (C12:0), EC 2.3.1.15
   Dodecanoyl-ACP (n-C12:0ACP) + Glycerol 3-phosphate -> 1-dodecanoyl-sn-glycerol 3-phosphate + Acyl carrier protein  (cytosol)
   Genes: WP_080065401.1

39. 1-tetradecanoyl-sn-glycerol 3-phosphate O-acyltransferase (n-C12:0), EC 2.3.1.51
   1-dodecanoyl-sn-glycerol 3-phosphate + Dodecanoyl-ACP (n-C12:0ACP) -> Acyl carrier protein + 1,2-didodecanoyl-sn-glycerol 3-phosphate  (cytosol)
   Genes: WP_080065225.1 or WP_080065772.1

40. Glycerol-3-phosphate acyltransferase (C14:0), EC 2.3.1.15
   Glycerol 3-phosphate + Myristoyl-ACP (n-C14:0ACP) -> 1-tetradecanoyl-sn-glycerol 3-phosphate + Acyl carrier protein  (cytosol)
   Genes: WP_080065401.1

41. 1-tetradecanoyl-sn-glycerol 3-phosphate O-acyltransferase (n-C14:0), EC 2.3.1.51
   1-tetradecanoyl-sn-glycerol 3-phosphate + Myristoyl-ACP (n-C14:0ACP) -> Acyl carrier protein + 1,2-ditetradecanoyl-sn-glycerol 3-phosphate  (cytosol)
   Genes: WP_080065225.1 or WP_080065772.1

42. Glycerol-3-phosphate acyltransferase (C16:0), EC 2.3.1.15
   Glycerol 3-phosphate + Palmitoyl-ACP (n-C16:0ACP) -> 1-hexadecanoyl-sn-glycerol 3-phosphate + Acyl carrier protein  (cytosol)
   Genes: WP_080065401.1

43. 1-hexadecanoyl-sn-glycerol 3-phosphate O-acyltransferase (n-C16:0), EC 2.3.1.51
   1-hexadecanoyl-sn-glycerol 3-phosphate + Palmitoyl-ACP (n-C16:0ACP) -> Acyl carrier protein + 1,2-dihexadecanoyl-sn-glycerol 3-phosphate  (cytosol)
   Genes: WP_080065225.1 or WP_080065772.1

44. Glycerol-3-phosphate acyltransferase (C16:1), EC 2.3.1.15
   Glycerol 3-phosphate + Cis-hexadec-9-enoyl-[acyl-carrier protein] (n-C16:1) -> 1-hexadec-9-enoyl-sn-glycerol 3-phosphate + Acyl carrier protein  (cytosol)
   Genes: WP_080065401.1

45. 1-hexadec-7-enoyl-sn-glycerol 3-phosphate O-acyltransferase (n-C16:1), EC 2.3.1.51
   1-hexadec-9-enoyl-sn-glycerol 3-phosphate + Cis-hexadec-9-enoyl-[acyl-carrier protein] (n-C16:1) -> Acyl carrier protein + 1,2-dihexadec-9-enoyl-sn-glycerol 3-phosphate  (cytosol)
   Genes: WP_080065225.1 or WP_080065772.1

46. Glycerol-3-phosphate acyltransferase (C18:0), EC 2.3.1.15
   Glycerol 3-phosphate + Octadecanoyl-ACP (n-C18:0ACP) -> 1-octadecanoyl-sn-glycerol 3-phosphate + Acyl carrier protein  (cytosol)
   Genes: WP_080065401.1

47. 1-octadecanoyl-sn-glycerol 3-phosphate O-acyltransferase (n-C18:0), EC 2.3.1.51
   1-octadecanoyl-sn-glycerol 3-phosphate + Octadecanoyl-ACP (n-C18:0ACP) -> Acyl carrier protein + 1,2-dioctadecanoyl-sn-glycerol 3-phosphate  (cytosol)
   Genes: WP_080065225.1 or WP_080065772.1

48. Glycerol-3-phosphate acyltransferase (C18:1), EC 2.3.1.15
   Glycerol 3-phosphate + Cis-octadec-11-enoyl-[acyl-carrier protein] (n-C18:1) -> 1-octadec-11-enoyl-sn-glycerol 3-phosphate + Acyl carrier protein  (cytosol)
   Genes: WP_080065401.1

49. 1-octadec-7-enoyl-sn-glycerol 3-phosphate O-acyltransferase (n-C18:1), EC 2.3.1.51
   1-octadec-11-enoyl-sn-glycerol 3-phosphate + Cis-octadec-11-enoyl-[acyl-carrier protein] (n-C18:1) -> Acyl carrier protein + 1,2-dioctadec-11-enoyl-sn-glycerol 3-phosphate  (cytosol)
   Genes: WP_080065225.1 or WP_080065772.1

50. Glycerol-3-phosphate dehydrogenase (NAD), EC 1.1.1.94
   Glycerol 3-phosphate + NAD+ <-> Dihydroxyacetone phosphate + H+ + NADH  (cytosol)
   Genes: WP_080063985.1 or WP_080064248.1

51. 2-acyl-glycerophospho-ethanolamine acyltransferase (n-C14:1)
   2-Acyl-sn-glycero-3-phosphoethanolamine (n-C14:1) + ATP + Tetradecenoate (n-C14:1) -> AMP + Phosphatidylethanolamine (ditetradec-7-enoyl, n-C14:1) + Diphosphate  (cytosol)
   Genes: WP_080065667.1

52. 2-acyl-glycerophospho-glycerol acyltransferase (n-C14:1)
   2-Acyl-sn-glycero-3-phosphoglycerol (n-C14:1) + ATP + Tetradecenoate (n-C14:1) -> AMP + Phosphatidylglycerol (ditetradec-7-enoyl, n-C14:1) + Diphosphate  (cytosol)
   Genes: WP_080065667.1

53. Lysophospholipase L2 (2-acylglycerophosphoethanolamine, n-C12:0)
   2-Acyl-sn-glycero-3-phosphoethanolamine (n-C12:0) + H2O -> Dodecanoate (n-C12:0) + Sn-Glycero-3-phosphoethanolamine + H+  (cytosol)

54. 2-acyl-glycerophospho-ethanolamine acyltransferase (n-C12:0)
   2-Acyl-sn-glycero-3-phosphoethanolamine (n-C12:0) + ATP + Dodecanoate (n-C12:0) -> AMP + Phosphatidylethanolamine (didodecanoyl, n-C12:0) + Diphosphate  (cytosol)
   Genes: WP_080065667.1

55. 2-acyl-glycerophospho-glycerol acyltransferase (n-C12:0)
   2-Acyl-sn-glycero-3-phosphoglycerol (n-C12:0) + ATP + Dodecanoate (n-C12:0) -> AMP + Phosphatidylglycerol (didodecanoyl, n-C12:0) + Diphosphate  (cytosol)
   Genes: WP_080065667.1

56. Glycerophosphodiester phosphodiesterase (Glycerophosphoethanolamine), EC 3.1.4.46
   Sn-Glycero-3-phosphoethanolamine + H2O -> Ethanolamine + Glycerol 3-phosphate + H+  (cytosol)
   Genes: WP_080064771.1

57. Lysophospholipase L2 (2-acylglycerophosphoethanolamine, n-C14:0)
   2-Acyl-sn-glycero-3-phosphoethanolamine (n-C14:0) + H2O -> Sn-Glycero-3-phosphoethanolamine + H+ + Tetradecanoate (n-C14:0)  (cytosol)

58. 2-acyl-glycerophospho-ethanolamine acyltransferase (n-C14:0)
   2-Acyl-sn-glycero-3-phosphoethanolamine (n-C14:0) + ATP + Tetradecanoate (n-C14:0) -> AMP + Phosphatidylethanolamine (ditetradecanoyl, n-C14:0) + Diphosphate  (cytosol)
   Genes: WP_080065667.1

59. 2-acyl-glycerophospho-glycerol acyltransferase (n-C14:0)
   2-Acyl-sn-glycero-3-phosphoglycerol (n-C14:0) + ATP + Tetradecanoate (n-C14:0) -> AMP + Phosphatidylglycerol (ditetradecanoyl, n-C14:0) + Diphosphate  (cytosol)
   Genes: WP_080065667.1

60. Lysophospholipase L2 (2-acylglycerophosphoethanolamine, n-C16:1)
   2-Acyl-sn-glycero-3-phosphoethanolamine (n-C16:1) + H2O -> Sn-Glycero-3-phosphoethanolamine + H+ + Hexadecenoate (n-C16:1)  (cytosol)

61. 2-acyl-glycerophospho-ethanolamine acyltransferase (n-C16:1)
   2-Acyl-sn-glycero-3-phosphoethanolamine (n-C16:1) + ATP + Hexadecenoate (n-C16:1) -> AMP + Phosphatidylethanolamine (dihexadec-9enoyl, n-C16:1) + Diphosphate  (cytosol)
   Genes: WP_080065667.1

62. 2-acyl-glycerophospho-glycerol acyltransferase (n-C16:1)
   2-Acyl-sn-glycero-3-phosphoglycerol (n-C16:1) + ATP + Hexadecenoate (n-C16:1) -> AMP + Phosphatidylglycerol (dihexadec-9-enoyl, n-C16:1) + Diphosphate  (cytosol)
   Genes: WP_080065667.1

63. Lysophospholipase L2 (2-acylglycerophosphoethanolamine, n-C18:0), EC 3.1.1.5
   2-Acyl-sn-glycero-3-phosphoethanolamine (n-C18:0) + H2O -> Sn-Glycero-3-phosphoethanolamine + H+ + Octadecanoate (n-C18:0)  (cytosol)

64. 2-acyl-glycerophospho-ethanolamine acyltransferase (n-C18:0), EC 2.3.1.40
   2-Acyl-sn-glycero-3-phosphoethanolamine (n-C18:0) + ATP + Octadecanoate (n-C18:0) -> AMP + Phosphatidylethanolamine (dioctadecanoyl, n-C18:0) + Diphosphate  (cytosol)
   Genes: WP_080065667.1

65. 2-acyl-glycerophospho-glycerol acyltransferase (n-C18:0)
   2-Acyl-sn-glycero-3-phosphoglycerol (n-C18:0) + ATP + Octadecanoate (n-C18:0) -> AMP + Phosphatidylglycerol (dioctadecanoyl, n-C18:0) + Diphosphate  (cytosol)
   Genes: WP_080065667.1

66. Lysophospholipase L2 (2-acylglycerophosphoethanolamine, n-C18:1)
   2-Acyl-sn-glycero-3-phosphoethanolamine (n-C18:1) + H2O -> Sn-Glycero-3-phosphoethanolamine + H+ + Octadecenoate (n-C18:1)  (cytosol)

67. 2-acyl-glycerophospho-ethanolamine acyltransferase (n-C18:1)
   2-Acyl-sn-glycero-3-phosphoethanolamine (n-C18:1) + ATP + Octadecenoate (n-C18:1) -> AMP + Phosphatidylethanolamine (dioctadec-11-enoyl, n-C18:1) + Diphosphate  (cytosol)
   Genes: WP_080065667.1

68. 2-acyl-glycerophospho-glycerol acyltransferase (n-C18:1)
   2-Acyl-sn-glycero-3-phosphoglycerol (n-C18:1) + ATP + Octadecenoate (n-C18:1) -> AMP + Phosphatidylglycerol (dioctadec-11-enoyl, n-C18:1) + Diphosphate  (cytosol)
   Genes: WP_080065667.1

69. Lysophospholipase L2 (2-acylglycerophosphoglycerol, n-C12:0)
   2-Acyl-sn-glycero-3-phosphoglycerol (n-C12:0) + H2O -> Dodecanoate (n-C12:0) + Glycerophosphoglycerol + H+  (cytosol)

70. Glycerophosphodiester phosphodiesterase (Glycerophosphoglycerol), EC 3.1.4.46
   Glycerophosphoglycerol + H2O -> Glycerol + Glycerol 3-phosphate + H+  (cytosol)
   Genes: WP_080064771.1

71. Lysophospholipase L2 (2-acylglycerophosphoglycerol, n-C14:0)
   2-Acyl-sn-glycero-3-phosphoglycerol (n-C14:0) + H2O -> Glycerophosphoglycerol + H+ + Tetradecanoate (n-C14:0)  (cytosol)

72. Lysophospholipase L2 (2-acylglycerophosphoglycerol, n-C16:0)
   2-Acyl-sn-glycero-3-phosphoglycerol (n-C16:0) + H2O -> Glycerophosphoglycerol + H+ + Hexadecanoate (n-C16:0)  (cytosol)

73. 2-acyl-glycerophospho-ethanolamine acyltransferase (n-C16:0), EC 2.3.1.40
   2-Acyl-sn-glycero-3-phosphoethanolamine (n-C16:0) + ATP + Hexadecanoate (n-C16:0) -> AMP + Phosphatidylethanolamine (dihexadecanoyl, n-C16:0) + Diphosphate  (cytosol)
   Genes: WP_080065667.1

74. 2-acyl-glycerophospho-glycerol acyltransferase (n-C16:0)
   2-Acyl-sn-glycero-3-phosphoglycerol (n-C16:0) + ATP + Hexadecanoate (n-C16:0) -> AMP + Phosphatidylglycerol (dihexadecanoyl, n-C16:0) + Diphosphate  (cytosol)
   Genes: WP_080065667.1

75. Lysophospholipase L2 (2-acylglycerophosphoglycerol, n-C18:0)
   2-Acyl-sn-glycero-3-phosphoglycerol (n-C18:0) + H2O -> Glycerophosphoglycerol + H+ + Octadecanoate (n-C18:0)  (cytosol)

76. Lysophospholipase L2 (2-acylglycerophosphoglycerol, n-C18:1)
   2-Acyl-sn-glycero-3-phosphoglycerol (n-C18:1) + H2O -> Glycerophosphoglycerol + H+ + Octadecenoate (n-C18:1)  (cytosol)

77. Phosphatidate phosphatase (periplasmic, n-C12:0)
   H2O + 1,2-didodecanoyl-sn-glycerol 3-phosphate -> 1,2-Diacyl-sn-glycerol (didodecanoyl, n-C12:0) + Phosphate  (periplasm)

78. Phosphatidate phosphatase (periplasmic, n-C14:0)
   H2O + 1,2-ditetradecanoyl-sn-glycerol 3-phosphate -> 1,2-Diacyl-sn-glycerol (ditetradecanoyl, n-C14:0) + Phosphate  (periplasm)

79. Phosphatidate phosphatase (periplasmic, n-C16:0), EC 3.1.3.4
   H2O + 1,2-dihexadecanoyl-sn-glycerol 3-phosphate -> 1,2-Diacyl-sn-glycerol (dihexadecanoyl, n-C16:0) + Phosphate  (periplasm)

80. Phosphatidate phosphatase (periplasmic, n-C18:0)
   H2O + 1,2-dioctadecanoyl-sn-glycerol 3-phosphate -> 1,2-Diacyl-sn-glycerol (dioctadecanoyl, n-C18:0) + Phosphate  (periplasm)

81. Phosphatidate phosphatase (periplasmic, n-C18:1)
   H2O + 1,2-dioctadec-11-enoyl-sn-glycerol 3-phosphate -> 1,2-Diacyl-sn-glycerol (dioctadec-11-enoyl, n-C18:1) + Phosphate  (periplasm)

82. Phosphatidylglycerol phosphate phosphatase (periplasm, n-C14:0), EC 3.1.3.27
   H2O + Phosphatidylglycerophosphate (didodecanoyl, n-C12:0) -> Phosphatidylglycerol (didodecanoyl, n-C12:0) + Phosphate  (periplasm)

83. Phospholipase A1 (phosphatidylglycerol, n-C12:0) (periplasm)
   H2O + Phosphatidylglycerol (didodecanoyl, n-C12:0) -> 2-Acyl-sn-glycero-3-phosphoglycerol (n-C12:0) + Dodecanoate (n-C12:0) + H+  (periplasm)

84. Phosphatidylglycerol phosphate phosphatase (periplasm, n-C14:0)
   H2O + Phosphatidylglycerophosphate (ditetradecanoyl, n-C14:0) -> Phosphatidylglycerol (ditetradecanoyl, n-C14:0) + Phosphate  (periplasm)

85. Phospholipase A1 (phosphatidylglycerol, n-C14:0) (periplasm)
   H2O + Phosphatidylglycerol (ditetradecanoyl, n-C14:0) -> 2-Acyl-sn-glycero-3-phosphoglycerol (n-C14:0) + H+ + Tetradecanoate (n-C14:0)  (periplasm)

86. Phosphatidylglycerol phosphate phosphatase (periplasm, n-C14:1)
   H2O + Phosphatidylglycerophosphate (ditetradec-7-enoyl, n-C14:1) -> Phosphatidylglycerol (ditetradec-7-enoyl, n-C14:1) + Phosphate  (periplasm)

87. Cardiolipin synthase (periplasmic, n-C14:1)
   2 Phosphatidylglycerol (ditetradec-7-enoyl, n-C14:1) <-> Cardiolipin (tetratetradec-7-enoyl, n-C14:1) + Glycerol  (periplasm)

88. Cardiolipin hydrolase (periplasm, n-C14:1)
   Cardiolipin (tetratetradec-7-enoyl, n-C14:1) + H2O -> H+ + 1,2-ditetradec-7-enoyl-sn-glycerol 3-phosphate + Phosphatidylglycerol (ditetradec-7-enoyl, n-C14:1)  (periplasm)

89. Phospholipase A1 (phosphatidate, n-C14:1) (periplasm), EC 3.1.1.32
   H2O + 1,2-ditetradec-7-enoyl-sn-glycerol 3-phosphate -> 2-tetradec-7-enoyl-sn-glycerol 3-phosphate + Tetradecenoate (n-C14:1)  (periplasm)

90. Phospholipase A1 (phosphatidylglycerol, n-C14:1) (periplasm)
   H2O + Phosphatidylglycerol (ditetradec-7-enoyl, n-C14:1) -> 2-Acyl-sn-glycero-3-phosphoglycerol (n-C14:1) + H+ + Tetradecenoate (n-C14:1)  (periplasm)

91. Cardiolipin synthase (periplasmic, n-C16:1)
   2 Phosphatidylglycerol (dihexadec-9-enoyl, n-C16:1) <-> Cardiolipin (tetrahexadec-9-enoyl, n-C16:1) + Glycerol  (periplasm)

92. Cardiolipin hydrolase (periplasm, n-C16:1)
   Cardiolipin (tetrahexadec-9-enoyl, n-C16:1) + H2O -> H+ + 1,2-dihexadec-9-enoyl-sn-glycerol 3-phosphate + Phosphatidylglycerol (dihexadec-9-enoyl, n-C16:1)  (periplasm)

93. Phosphatidate phosphatase (periplasmic, n-C16:1)
   H2O + 1,2-dihexadec-9-enoyl-sn-glycerol 3-phosphate -> 1,2-Diacyl-sn-glycerol (dihexadec-9-enoyl, n-C16:1) + Phosphate  (periplasm)

94. Phospholipase A1 (phosphatidylglycerol, n-C16:1) (periplasm)
   H2O + Phosphatidylglycerol (dihexadec-9-enoyl, n-C16:1) -> 2-Acyl-sn-glycero-3-phosphoglycerol (n-C16:1) + H+ + Hexadecenoate (n-C16:1)  (periplasm)

95. Phosphatidylglycerol phosphate phosphatase (periplasm, n-C16:0), EC 3.1.3.27
   H2O + Phosphatidylglycerophosphate (dihexadecanoyl, n-C16:0) -> Phosphatidylglycerol (dihexadecanoyl, n-C16:0) + Phosphate  (periplasm)

96. Phospholipase A1 (phosphatidylglycerol, n-C16:0) (periplasm)
   H2O + Phosphatidylglycerol (dihexadecanoyl, n-C16:0) -> 2-Acyl-sn-glycero-3-phosphoglycerol (n-C16:0) + H+ + Hexadecanoate (n-C16:0)  (periplasm)

97. Phosphatidylglycerol phosphate phosphatase (periplasm, n-C16:1), EC 3.1.3.27
   H2O + Phosphatidylglycerophosphate (dihexadec-9-enoyl, n-C16:1) -> Phosphatidylglycerol (dihexadec-9-enoyl, n-C16:1) + Phosphate  (periplasm)

98. Phosphatidylglycerol phosphate phosphatase (periplasm, n-C18:0), EC 3.1.3.27
   H2O + Phosphatidylglycerophosphate (dioctadecanoyl, n-C18:0) -> Phosphatidylglycerol (dioctadecanoyl, n-C18:0) + Phosphate  (periplasm)

99. Phospholipase A1 (phosphatidylglycerol, n-C18:0) (periplasm)
   H2O + Phosphatidylglycerol (dioctadecanoyl, n-C18:0) -> 2-Acyl-sn-glycero-3-phosphoglycerol (n-C18:0) + H+ + Octadecanoate (n-C18:0)  (periplasm)

100. Phosphatidylglycerol phosphate phosphatase (periplasm, n-C18:1), EC 3.1.3.27
   H2O + Phosphatidylglycerophosphate (dioctadec-11-enoyl, n-C18:1) -> Phosphatidylglycerol (dioctadec-11-enoyl, n-C18:1) + Phosphate  (periplasm)

101. Phospholipase A1 (phosphatidylglycerol, n-C18:1) (periplasm)
   H2O + Phosphatidylglycerol (dioctadec-11-enoyl, n-C18:1) -> 2-Acyl-sn-glycero-3-phosphoglycerol (n-C18:1) + H+ + Octadecenoate (n-C18:1)  (periplasm)

102. Phospholipase A1 (phosphatidylethanolamine, n-C12:0) (periplasm)
   H2O + Phosphatidylethanolamine (didodecanoyl, n-C12:0) -> 2-Acyl-sn-glycero-3-phosphoethanolamine (n-C12:0) + Dodecanoate (n-C12:0) + H+  (periplasm)

103. Phospholipase A1 (phosphatidylethanolamine, n-C14:0) (periplasm)
   H2O + Phosphatidylethanolamine (ditetradecanoyl, n-C14:0) -> 2-Acyl-sn-glycero-3-phosphoethanolamine (n-C14:0) + H+ + Tetradecanoate (n-C14:0)  (periplasm)

104. Phospholipase A1 (phosphatidylethanolamine, n-C14:1) (periplasm)
   H2O + Phosphatidylethanolamine (ditetradec-7-enoyl, n-C14:1) -> 2-Acyl-sn-glycero-3-phosphoethanolamine (n-C14:1) + H+ + Tetradecenoate (n-C14:1)  (periplasm)

105. Phospholipase A1 (phosphatidylethanolamine, n-C16:1) (periplasm)
   H2O + Phosphatidylethanolamine (dihexadec-9enoyl, n-C16:1) -> 2-Acyl-sn-glycero-3-phosphoethanolamine (n-C16:1) + H+ + Hexadecenoate (n-C16:1)  (periplasm)

106. Phospholipase A1 (phosphatidylethanolamine, n-C18:0) (periplasm), EC 3.1.1.32
   H2O + Phosphatidylethanolamine (dioctadecanoyl, n-C18:0) -> 2-Acyl-sn-glycero-3-phosphoethanolamine (n-C18:0) + H+ + Octadecanoate (n-C18:0)  (periplasm)

107. Phospholipase A1 (phosphatidylethanolamine, n-C18:1) (periplasm)
   H2O + Phosphatidylethanolamine (dioctadec-11-enoyl, n-C18:1) -> 2-Acyl-sn-glycero-3-phosphoethanolamine (n-C18:1) + H+ + Octadecenoate (n-C18:1)  (periplasm)

108. Phospholipase A2 (phosphatidylethanolamine, n-C16:0) (periplasm)
   H2O + Phosphatidylethanolamine (dihexadecanoyl, n-C16:0) -> 1-Acyl-sn-glycero-3-phosphoethanolamine (n-C16:0) + H+ + Hexadecanoate (n-C16:0)  (periplasm)

109. Lysophospholipase L1 (2-acylglycerophosphoethanolamine, n-C16:0) (periplasm)
   1-Acyl-sn-glycero-3-phosphoethanolamine (n-C16:0) + H2O -> Sn-Glycero-3-phosphoethanolamine + H+ + Hexadecanoate (n-C16:0)  (periplasm)

Genes: WP_080065667.1, WP_080065225.1, WP_080065772.1, WP_080065455.1, WP_080064247.1, WP_080062758.1, WP_080062548.1, WP_080065401.1, WP_080063985.1, WP_080064248.1, WP_080064771.1, WP_080063978.1, WP_080065651.1, WP_080063199.1

Subsystem: Glycerophospholipid metabolism